Chorismate biosynthesis in Lapidilactobacillus concavus DSM 17758

Class: Metabolic intermediate biosynthesis. Proteins placed by automatic annotation (unreviewed entries).

Sub-pathway: chorismate from D-erythrose 4-phosphate and phosphoenolpyruvate
Step 4 of 7: shikimate dehydrogenase (NADP(+)) (EC 1.1.1.25). Genes: aroE (FC15_GL001306, A0A0R1VZ74)
  shikimate + NADP(+) = 3-dehydroshikimate + NADPH + H(+) [RHEA:17737]
Step 5 of 7: shikimate kinase (EC 2.7.1.71). Genes: aroK (FC15_GL001301, A0A0R1VYE1)
  shikimate + ATP = 3-phosphoshikimate + ADP + H(+) [RHEA:13121]
Step 6 of 7: 3-phosphoshikimate 1-carboxyvinyltransferase (EC 2.5.1.19). Genes: aroA (FC15_GL001302, A0A0R1W4Z0)
  3-phosphoshikimate + phosphoenolpyruvate = 5-O-(1-carboxyvinyl)-3-phosphoshikimate + phosphate [RHEA:21256]
Step 7 of 7: chorismate synthase (EC 4.2.3.5). Genes: aroC (FC15_GL001303, A0A0R1VYT5)
  5-O-(1-carboxyvinyl)-3-phosphoshikimate = chorismate + phosphate [RHEA:21020]
